Organism: Helicobacter jaachi. Proteins placed by automatic annotation (unreviewed entries).

Member: ribonucleoside-diphosphate reductase (EC 1.17.4.1). Genes: LS71_004370 (A0A4U8TAX7), LS71_003535 (A0A4V6I2X0)
  a 2'-deoxyribonucleoside 5'-diphosphate + [thioredoxin]-disulfide + H2O = a ribonucleoside 5'-diphosphate + [thioredoxin]-dithiol [RHEA:23252]

Pathway: DNA replication (genetic information processing) in Helicobacter jaachi.
